Glycerophospholipid metabolism in Gemmobacter aquatilis

Class: Membrane lipid metabolism. Proteins placed by automatic annotation (unreviewed entries).

Member: glycerol-3-phosphate dehydrogenase [NAD(P)(+)] (EC 1.1.1.94); glycerol-3-phosphate dehydrogenase (NAD(+)) (EC 1.1.1.8). Genes: gpsA (SAMN04488103_101347, A0A1H7YXT7)
  sn-glycerol 3-phosphate + NAD(+) = dihydroxyacetone phosphate + NADH + H(+) [RHEA:11092]
  sn-glycerol 3-phosphate + NADP(+) = dihydroxyacetone phosphate + NADPH + H(+) [RHEA:11096]
